# Glycosylphosphatidylinositol (GPI)-anchor biosynthesis - Aotus nancymaae (Ma's night monkey)
KEGG pathway anan00563
Organism: Aotus nancymaae (Ma's night monkey) (Eukaryotes > Animals > Mammals > Primates)
Projected from a reference pathway through KEGG orthologs, so not all of it need apply to this organism.
Class: Metabolism > Glycan biosynthesis and metabolism

Cell surface proteins can be attached to the cell membrane via the glycolipid structure called glycosylphosphatidylinositol (GPI) anchor. Hundreds of GPI-anchored proteins have been identified in many eukaryotes ranging from protozoa and fungi to mammals. All protein-linked GPI anchors share a common core structure, characterized by the substructure Man (a1-4) GlcN (a1-6) myo-inositol-1P-lipid. Biosynthesis of GPI anchors proceeds in three stages: (i) preassembly of a GPI precursor in the ER membrane, (ii) attachment of the GPI to the C-terminus of a newly synthesized protein in the lumen of the ER, and (iii) lipid remodeling and/or carbohydrate side-chain modifications in the ER and the Golgi. Defects of GPI anchor biosynthesis gene result in a genetic disorder, paroxysmal nocturnal hemoglobinuria.

## GPI-anchor remodeling (module M00983, complete in this genome)
(1) C22970 => C22971. C22970 + H2O <=> C22971 + Hexadecanoic acid (R13398, EC 3.-.-.-). Catalysed by GPI inositol-deacylase: PGAP1 (105718373).
(2) C22971 => C22963. C22971 + H2O <=> C22963 + Ethanolamine phosphate (R13399, EC 3.1.-.-). Catalysed by ethanolamine phosphate phosphodiesterase: MPPE1 (105729363), 135276039.
(3) C22963 => C22964. C22963 + H2O <=> C22964 + Unsaturated fatty acid (R13394, EC 3.1.1.-). Catalysed by post-GPI attachment to proteins factor 3: PGAP3 (105717029).
(4) C22964 => C22965. C22964 + Stearoyl-CoA <=> C22965 + CoA (R13396, EC 2.3.1.-). Catalysed by post-GPI attachment to proteins factor 2: PGAP2 (105720368).

## GPI-anchor biosynthesis, core oligosaccharide (module M00065, partly present)
(1) 1-Phosphatidyl-D-myo-inositol => (GlcNAc)1 (Ino-P)1. UDP-N-acetyl-D-glucosamine + 1-Phosphatidyl-D-myo-inositol <=> UDP + G00143 (R05916, EC 2.4.1.198). Catalysed by phosphatidylinositol N-acetylglucosaminyltransferase subunit A: PIGA (105705099); phosphatidylinositol N-acetylglucosaminyltransferase subunit H: PIGH (105707188); phosphatidylinositol N-acetylglucosaminyltransferase subunit C: PIGC (105711640); phosphatidylinositol N-acetylglucosaminyltransferase subunit Q: PIGQ (105728341); phosphatidylinositol N-acetylglucosaminyltransferase subunit P: PIGP (105712550), 110567175; dolichol phosphate-mannose biosynthesis regulatory protein: DPM2 (135275432); phosphatidylinositol N-acetylglucosaminyltransferase subunit Y: PIGY (105707014).
(2) (GlcNAc)1 (Ino-P)1 => (GlcN)1 (Ino-P)1. G00143 + H2O <=> G00144 + Acetate (R05917, EC 3.5.1.89). Catalysed by N-acetylglucosaminylphosphatidylinositol deacetylase: PIGL (135275751).
(3) (GlcN)1 (Ino-P)1 => (GlcN)1 (Ino(acyl)-P)1. Reaction R05918. No gene is listed for this step.
(4) (GlcN)1 (Ino(acyl)-P)1 => (GlcN)1 (Ino(acyl)-P)1 (Man)1. Dolichyl phosphate D-mannose + G00145 <=> Dolichyl phosphate + G00146 (R05919, EC 2.4.1.-). Catalysed by GPI mannosyltransferase 1 subunit M: PIGM (105715366); GPI mannosyltransferase 1 subunit X: PIGX (105705232).
(5) (GlcN)1 (Ino(acyl)-P)1 (Man)1 <=> (GlcN)1 (Ino(acyl)-P)1 (Man)2. G00146 + Dolichyl phosphate D-mannose <=> G13128 + Dolichyl phosphate (R12350, EC 2.4.1.-). Catalysed by GPI mannosyltransferase 2: PIGV (105708609).
(6) (GlcN)1 (Ino(acyl)-P)1 (Man)2 <=> (GlcN)1 (Ino(acyl)-P)1 (Man)2 (EtN)1 (P)1. G13128 + Phosphatidylethanolamine <=> G00148 + 1,2-Diacyl-sn-glycerol (R12351, EC 2.7.-.-). Catalysed by GPI ethanolamine phosphate transferase 1: PIGN (105712958).
(7) (GlcN)1 (Ino(acyl)-P)1 (Man)2 (EtN)1 (P)1 => (GlcN)1 (Ino(acyl)-P)1 (Man)3 (EtN)1 (P)1. Dolichyl phosphate D-mannose + G00148 <=> Dolichyl phosphate + G00149 (R05922, EC 2.4.1.-). Catalysed by GPI mannosyltransferase 3: PIGB (105729144).
(8) (GlcN)1 (Ino(acyl)-P)1 (Man)3 (EtN)1 (P)1 => (GlcN)1 (Ino(acyl)-P)1 (Man)3 (EtN)2 (P)2. Phosphatidylethanolamine + G00149 <=> 1,2-Diacyl-sn-glycerol + G13044 (R08107, EC 2.7.-.-). Catalysed by GPI ethanolamine phosphate transferase 2/3 subunit F: PIGF (105731836); GPI ethanolamine phosphate transferase 3 subunit O: PIGO (105724577).
(9) (GlcN)1 (Ino(acyl)-P)1 (Man)3 (EtN)2 (P)2 => (GlcN)1 (Ino(acyl)-P)1 (Man)3 (EtN)3 (P)3. Phosphatidylethanolamine + G13044 <=> 1,2-Diacyl-sn-glycerol + G13152 (R12702, EC 2.7.-.-). Catalysed by GPI ethanolamine phosphate transferase 2/3 subunit F: PIGF; ethanolamine phosphate transferase 2 subunit G: PIGG (105732211).

## Further reactions
- (GlcN)1 (Ino-P)1 => 6-(alpha-D-glucosaminyl)-1D-myo-inositol. G00144 + H2O <=> 6-(alpha-D-glucosaminyl)-1D-myo-inositol + Phosphatidate (R06623, EC 3.1.4.50). Catalysed by glycosylphosphatidylinositol phospholipase D: GPLD1 (105721463).
- Dolichyl phosphate D-mannose + (GlcN)1 (Ino(acyl)-P)1 (Man)3 (EtN)1 (P)1 => (GlcN)1 (Ino(acyl)-P)1 (Man)4 (EtN)1 (P)1. Dolichyl phosphate D-mannose + G00149 <=> Dolichyl phosphate + G00140 (R07129, EC 2.4.1.-). Catalysed by GPI mannosyltransferase 4: PIGZ (105705239).
- (GlcN)1 (Ino(acyl)-P)1 (Man)4 (EtN)1 (P)1 + Phosphatidylethanolamine => (GlcN)1 (Ino(acyl)-P)1 (Man)4 (EtN)2 (P)2. Phosphatidylethanolamine + G00140 <=> 1,2-Diacyl-sn-glycerol + G00141 (R05923, EC 2.7.-.-). Catalysed by GPI ethanolamine phosphate transferase 2/3 subunit F: PIGF; GPI ethanolamine phosphate transferase 3 subunit O: PIGO.
- (GlcN)1 (Ino(acyl)-P)1 (Man)4 (EtN)2 (P)2 + Phosphatidylethanolamine => (GlcN)1 (Ino(acyl)-P)1 (Man)4 (EtN)3 (P)3. Phosphatidylethanolamine + G00141 <=> 1,2-Diacyl-sn-glycerol + G00151 (R05924, EC 2.7.-.-). Catalysed by GPI ethanolamine phosphate transferase 2/3 subunit F: PIGF; ethanolamine phosphate transferase 2 subunit G: PIGG.
- C22972 => Hexadecanoic acid + C22966. C22972 + H2O <=> C22966 + Hexadecanoic acid (R12687, EC 3.-.-.-). Catalysed by GPI inositol-deacylase: PGAP1.
- C22966 => C22967. C22966 + H2O <=> C22967 + Unsaturated fatty acid (R13395, EC 3.1.1.-). Catalysed by post-GPI attachment to proteins factor 3: PGAP3.
- (GlcN)1 (Man)3 (EtN)2 (P)2 (protein)1 (Ino-P)1 => (GalNAc)1 (GlcN)1 (Man)3 (EtN)2 (P)2 (protein)1 (Ino-P)1. UDP-N-acetyl-D-galactosamine + G13046 <=> UDP + G13350 (R13390). Catalysed by post-GPI attachment to proteins factor 4: PGAP4 (105727324).
- (GalNAc)1 (GlcN)1 (Man)3 (EtN)2 (P)2 (protein)1 (Ino-P)1 => (Gal)1 (GalNAc)1 (GlcN)1 (Man)3 (EtN)2 (P)2 (protein)1 (Ino-P)1. UDP-D-galactose + G13350 <=> UDP + G13351 (R13391, EC 2.4.1.62). Catalysed by ganglioside galactosyltransferase: B3GALT4 (105723570).

## Other genes on the map
- GPAA1 (105731489): GPI-anchor transamidase subunit GAA1 [K05289]
- PIGK (105710404): GPI-anchor transamidase subunit K [K05290]
- PIGS (105715127): GPI-anchor transamidase subunit S [K05291]
- PIGT (105727457): GPI-anchor transamidase subunit T [K05292]
- PIGU (105719208): GPI-anchor transamidase subunit U [K05293]

## Modules complete in this genome
- GPI-anchor remodeling (M00983)
